Adenosylcobalamin biosynthesis in Azoarcus olearius

Class: Cofactor biosynthesis. Proteins placed by automatic annotation (unreviewed entries).

Sub-pathway: cob(II)yrinate a,c-diamide from sirohydrochlorin (anaerobic route)
Step 6 of 10: cobalt-precorrin-5B (C(1))-methyltransferase (EC 2.1.1.195). Genes: cbiD (azo3532, A1KBE2)
  Co-precorrin-5B + S-adenosyl-L-methionine = Co-precorrin-6A + S-adenosyl-L-homocysteine [RHEA:26285]

Sub-pathway: adenosylcobalamin from cob(II)yrinate a,c-diamide
Step 2 of 7: corrinoid adenosyltransferase (EC 2.5.1.17). Genes: cobO (azo3552, A1KBG2)
  2 cob(II)yrinate a,c diamide + reduced [electron-transfer flavoprotein] + 2 ATP = 2 adenosylcob(III)yrinate a,c-diamide + 2 triphosphate + oxidized [electron-transfer flavoprotein] + 3 H(+) [RHEA:11528]
  2 cob(II)alamin + reduced [electron-transfer flavoprotein] + 2 ATP = 2 adenosylcob(III)alamin + 2 triphosphate + oxidized [electron-transfer flavoprotein] + 3 H(+) [RHEA:28671]
Step 5 of 7: adenosylcobinamide-phosphate guanylyltransferase (EC 2.7.7.62); adenosylcobinamide kinase (EC 2.7.1.156). Genes: cobU (azo3557, A1KBG7)
  adenosylcob(III)inamide phosphate + GTP + H(+) = adenosylcob(III)inamide-GDP + diphosphate [RHEA:22712]
  adenosylcob(III)inamide + ATP = adenosylcob(III)inamide phosphate + ADP + H(+) [RHEA:15769]
  adenosylcob(III)inamide + GTP = adenosylcob(III)inamide phosphate + GDP + H(+) [RHEA:15765]
Step 7 of 7: adenosylcobinamide-GDP ribazoletransferase (EC 2.7.8.26). Genes: cobS (azo3561, A1KBH1)
  alpha-ribazole 5'-phosphate + adenosylcob(III)inamide-GDP = adenosylcob(III)alamin 5'-phosphate + GMP + H(+) [RHEA:23560]
  alpha-ribazole + adenosylcob(III)inamide-GDP = adenosylcob(III)alamin + GMP + H(+) [RHEA:16049]

Not placed at a step:
Member: threonine-phosphate decarboxylase (EC 4.1.1.81). Genes: cobC (azo3519, A1KBC9)
  O-phospho-L-threonine + H(+) = (R)-1-aminopropan-2-yl phosphate + CO2 [RHEA:11492]
Other members. Genes: cobD1 (azo2173, A1K7I5), cobD2 (azo3518, A1KBC8), azo3529 (A1KBD9), cbiC (azo3531, A1KBE1), cbiE (azo3533, A1KBE3), cbiL (azo3534, A1KBE4), cbiH (azo3537, A1KBE7)
